A KEGG organism pathway
Organism: Myotis myotis (greater mouse-eared bat) (Eukaryotes > Animals > Mammals > Chiroptera)
Projected from a reference pathway through KEGG orthologs, so not all of it need apply to this organism.

[Interactions and regulation (reference wiring, genes placed by orthology)]
RET/CCDC6/NCOA4 acts indirectly on HRAS/KRAS/NRAS.
HRAS/KRAS/NRAS activates BRAF.
BRAF activates MAP2K1/MAP2K2 by phosphorylation.
MAP2K1/MAP2K2 activates MAPK3/MAPK1 by phosphorylation.
NTRK1 group (NTRK1, TPM3, TPR, TFG, 118657297 [TPM3], 118664998 [TPM3]) acts indirectly on HRAS/KRAS/NRAS.
PPARG/PAX8 binds RXRA/RXRB/RXRG.
TP53 has lost its interaction with CDKN1A, GADD45G/GADD45B/GADD45A, BAX, BAK1, DDB2 and POLK.
CTNNB1 dissociates from CDH1.
CTNNB1 activates TCF7 group (TCF7, TCF7L1, TCF7L2, LEF1).
TCF7 group induces expression of MYC and CCND1.

[Genes]
CTNNB1 (118668371): catenin beta-1 isoform X1 [K02105]
BAX (118655437): apoptosis regulator BAX isoform X1 [K02159]
TCF7 (118657631): transcription factor 7 isoform X1 [K02620]
HRAS (118648965): GTPase HRas isoform X1 [K02833]
NTRK1 (118673526): high affinity nerve growth factor receptor isoform X1 [K03176; EC 2.7.10.1]
POLK (118656304): DNA polymerase kappa isoform X1 [K03511; EC 2.7.7.7]
BRAF (118666337): serine/threonine-protein kinase B-raf isoform X1 [K04365; EC 2.7.11.1]
MAP2K1 (118654213): dual specificity mitogen-activated protein kinase kinase 1 isoform X1 [K04368; EC 2.7.12.2]
MAP2K2 (118657986): dual specificity mitogen-activated protein kinase kinase 2 isoform X1 [K04369; EC 2.7.12.2]
MAPK3 (118656605): mitogen-activated protein kinase 3 [K04371; EC 2.7.11.24]
MAPK1 (118678650): mitogen-activated protein kinase 1 isoform X1 [K04371; EC 2.7.11.24]
MYC (118670599): myc proto-oncogene protein [K04377]
GADD45G (118652529): growth arrest and DNA damage-inducible protein GADD45 gamma isoform X1 [K04402]
GADD45B (118658909): growth arrest and DNA damage-inducible protein GADD45 beta [K04402]
GADD45A (118676452): growth arrest and DNA damage-inducible protein GADD45 alpha isoform X1 [K04402]
TP53 (118672084): cellular tumor antigen p53 isoform X1 [K04451]
TCF7L1 (118668800): transcription factor 7-like 1 isoform X1 [K04490]
TCF7L2 (118669739): transcription factor 7-like 2 isoform X1 [K04491]
LEF1 (118673131): lymphoid enhancer-binding factor 1 isoform X1 [K04492]
CCND1 (118665181): G1/S-specific cyclin-D1 isoform X1 [K04503]
RET (118670212): proto-oncogene tyrosine-protein kinase receptor Ret isoform X1 [K05126; EC 2.7.10.1]
CDH1 (118674502): cadherin-1 isoform X1 [K05689]
CDKN1A (118659964): cyclin-dependent kinase inhibitor 1 [K06625]
KRAS (118649554): GTPase KRas isoform X1 [K07827]
NRAS (118672986): GTPase NRas [K07828]
RXRA (118666894): retinoic acid receptor RXR-alpha [K08524]
RXRB (118679517): retinoic acid receptor RXR-beta isoform X1 [K08525]
RXRG (118673063): retinoic acid receptor RXR-gamma isoform X1 [K08526]
PPARG (118668073): peroxisome proliferator-activated receptor gamma isoform X1 [K08530]
CCDC6 (118670033): coiled-coil domain-containing protein 6 [K09288]
NCOA4 (118679305): nuclear receptor coactivator 4 isoform X1 [K09289]
118657297: LOW QUALITY PROTEIN: tropomyosin alpha-3 chain-like [K09290]
118664998: tropomyosin alpha-3 chain-like [K09290]
TPM3 (118672903): tropomyosin alpha-3 chain isoform X1 [K09290]
TPR (118673090): nucleoprotein TPR isoform X1 [K09291]
TFG (118675256): protein TFG isoform X1 [K09292]
PAX8 (118657540): paired box protein Pax-8 isoform X1 [K09293]
DDB2 (118665064): DNA damage-binding protein 2 isoform X1 [K10140]
BAK1 (118679638): bcl-2 homologous antagonist/killer isoform X1 [K14021]

The pathway described above: Thyroid cancer - Myotis myotis (greater mouse-eared bat)
KEGG pathway mmyo05216
Class: Human Diseases > Cancer: specific types
